L-valine degradation in Acidiphilium multivorum AIU301

Class: Amino-acid degradation. Proteins placed by automatic annotation (unreviewed entries).

Member: 3-hydroxyisobutyrate dehydrogenase (EC 1.1.1.31). Genes: mmsB (ACMV_12440, F0IXT1)
  3-hydroxy-2-methylpropanoate + NAD(+) = 2-methyl-3-oxopropanoate + NADH + H(+) [RHEA:17681]
